EMBL GEMs Chlamydophila caviae GPIC: genome-scale metabolic model of Chlamydophila caviae GPIC
Built automatically with CarveMe from the RefSeq genome (Machado et al. 2018, PMID 30192979).

The model has 858 reactions, 710 metabolites and 192 genes. Metabolites by compartment: cytosol 485, periplasm 117, extracellular space 108.
The model file names no subsystems; reactions are grouped by the subsystem or pathway that their identifiers have in BiGG, VMH, KEGG or MetaCyc, so a group may be only a fragment of its pathway.

Subsystems (reactions, genes):
- Glycerophospholipid metabolism: 110, 10
- Exchange and demand reactions: 106, 0
- Cell Envelope Biosynthesis: 89, 20
- Transport, Inner Membrane: 79, 12
- Cofactor and Prosthetic Group Biosynthesis: 55, 31
- Transport, Outer Membrane Porin: 54, 1
- Transport: 44, 20
- Nucleotide Salvage Pathway: 43, 16
- Transport, extracellular: 30, 4
- Tyrosine, Tryptophan, and Phenylalanine Metabolism: 19, 12
- Glycolysis / Gluconeogenesis: 19, 16
- Membrane Lipid Metabolism: 16, 4
- Inorganic Ion Transport and Metabolism: 12, 2
- Lipopolysaccharide Biosynthesis / Recycling: 11, 9
- PHAs Metabolism: 10, 1
- Pentose phosphate pathway: 10, 8
- Alternate Carbon Metabolism: 9, 5
- Vitamins and Cofactor Biosynthesis: 9, 7
- Transport, Outer Membrane: 7, 1
- Cysteine Metabolism: 7, 5
- Folate Metabolism: 7, 2
- 4 hydroxyphenylacetate catabolism: 6, 2
- Purine and Pyrimidine Biosynthesis: 6, 5
- Reactions with no subsystem: 5, 3
- Oxidative Phosphorylation: 5, 2
- Citric Acid Cycle: 5, 8
- Arginine and proline metabolism: 4, 2
- Threonine and Lysine Metabolism: 4, 4
- Fatty Acid Metabolism: 4, 0
- Valine, leucine, and isoleucine metabolism: 4, 2
- Riboflavin metabolism: 3, 3
- Nucleotide Metabolism: 3, 3
- Amino acids and related molecules: 3, 0
- Energy Metabolism: 3, 0
- Glycine and Serine Metabolism: 3, 2
- NAD Metabolism: 3, 1
- Nucleotides: 2, 1
- Alanine and Aspartate Metabolism: 2, 3
- Aromatic Compound degradation: 2, 0
- Methionine Metabolism: 2, 0
- Pyrimidine metabolism: 2, 1
- Folate biosynthesis: 2, 1
- Lysine metabolism: 2, 1
- Glutamate metabolism: 2, 1
- Amino Acid Metabolism: 2, 1
- Biomass and maintenance functions: 2, 2
- Gluconeogenesis: 2, 1
- Anaplerotic Reactions: 2, 1
- Sulfur metabolism: 2, 0
- Tyrosine metabolism: 1, 0
- Phenylalanine, tyrosine and tryptophan biosynthesis: 1, 0
- ARG transport: 1, 1
- Membrane bioenergetics: 1, 0
- Purine metabolism: 1, 0
- Fructose and mannose metabolism: 1, 0
- Glycine, serine and threonine metabolism: 1, 0
- One carbon pool by folate: 1, 0
- Putative Transporters: 1, 1
- Butanoate metabolism: 1, 0
- Starch and sucrose metabolism: 1, 1
- Polyprenyl Metabolism: 1, 0
- Nucleotides and nucleic acids: 1, 0
- Nitrite metabolism: 1, 1
- Nitrogen metabolism: 1, 0
- TCA cycle: 1, 1
- Histidine metabolism: 1, 1
- Pentose and glucuronate interconversions: 1, 0
- Carbohydrates and related molecules: 1, 3
- Pyruvate metabolism: 1, 0
- Phosphate and sulfur: 1, 1
- Cofactor and Prosthetic Group Metabolism: 1, 2
- Thiamine metabolism: 1, 0
- Tryptophan metabolism: 1, 1
- Aromatic Compounds Degradation, Toluene Pathway: 1, 0

Biomass reaction Biomass reaction: 0.000215957 10-Formyltetrahydrofolate + 0.497466 L-Alanine + 0.000215957 S-Adenosyl-L-methionine + 0.286451 L-Arginine + 0.233442 L-Asparagine + 0.233442 L-Aspartate + 52.4155 ATP + 0.00504062 Calcium + 0.00504062 Chloride + 0.000557809 Coenzyme A + 9.68419e-05 Co2+ + 0.129292 CTP + 0.000686609 Cu2+ + 0.0886878 L-Cysteine + 0.0253397 DATP + 0.0261638 DCTP + 0.0261638 DGTP + 0.0253397 DTTP + 0.000215957 Flavin adenine dinucleotide oxidized + 0.00650293 Fe2+ + 0.00756142 Fe3+ + 0.254849 L-Glutamine + 0.254849 L-Glutamate + 0.59329 Glycine + 0.208303 GTP + 47.0666 H2O + 0.0917461 L-Histidine + 0.281354 L-Isoleucine + 0.189029 Potassium + 0.436303 L-Leucine + 0.332324 L-Lysine + 0.148832 L-Methionine + 0.00840103 Magnesium + 0.000215957 5,10-Methylenetetrahydrofolate + 0.000669178 Mn2+ + 9.68419e-05 Menaquinol 8 + 0.00177318 Nicotinamide adenine dinucleotide + 0.000432883 Nicotinamide adenine dinucleotide phosphate + 0.179414 L-Phenylalanine + 0.214074 L-Proline + 0.000215957 Pyridoxal 5'-phosphate + 0.000215957 Riboflavin + 0.208977 L-Serine + 0.004201 Sulfate + 0.000215957 5,6,7,8-Tetrahydrofolate + 0.000215957 Thiamine diphosphate + 0.245675 L-Threonine + 0.0550478 L-Tryptophan + 0.133541 L-Tyrosine + 0.0968419 Undecaprenyl-diphospho-N-acetylmuramoyl-(N-acetylglucosamine)-L-ala-D-glu-meso-2,6-diaminopimeloyl-D-ala-D-ala + 0.139553 UTP + 0.409798 L-Valine + 0.000330231 Zinc => 52.2462 ADP + 52.2462 H+ + 52.242 Phosphate + 0.749462 Diphosphate